Photosynthesis > photophosphorylation > photosystem II > photosynthetic acclimation > non-photochemical quenching (NPQ) > qE/qZ-type quenching > xanthophyll cycle > zeaxanthin epoxidase (ZEP)
Eragrostis curvula, MapMan bin assignment (PLAZA 5.0)

Identifier: 1.1.1.5.3.1.2.2
Parent bin: Photosynthesis > photophosphorylation > photosystem II > photosynthetic acclimation > non-photochemical quenching (NPQ) > qE/qZ-type quenching > xanthophyll cycle

Genes assigned to this bin (1):
- EJB05_37777
